DUMP biosynthesis in Bifidobacterium callimiconis

Class: Pyrimidine metabolism. Proteins placed by automatic annotation (unreviewed entries).

Sub-pathway: dUMP from dCTP
Step 1 of 1: dCTP deaminase (dUMP-forming) (EC 3.5.4.30). Genes: dcd (D2E23_1825, A0A430FB95)
  dCTP + 2 H2O = dUMP + NH4(+) + diphosphate [RHEA:19205]

Sub-pathway: dUMP from dCTP (dUTP route)
Step 2 of 2: dUTP diphosphatase (EC 3.6.1.23). Genes: dut (D2E23_1411, A0A430FD38)
  dUTP + H2O = dUMP + diphosphate + H(+) [RHEA:10248]
